Glycine cleavage in Gephyromycinifex aptenodytis NJES-13

Genome GCF_012277275.1 (Actinomycetota); 5 of 5 orthologous groups present.

- GcvP1, Glycine cleavage system protein P (pyridoxal-binding), N-terminal domain (COG0403; EC 1.4.4.2): G9V96_RS01645 (WP_226913605.1, 954 aa)
- GcvP2, Glycine cleavage system protein P (pyridoxal-binding), C-terminal domain (COG1003; EC 1.4.4.2): G9V96_RS01645 (WP_226913605.1, 954 aa)
- GcvT, Glycine cleavage system protein T (aminomethyltransferase) (COG0404; EC 2.1.2.10): G9V96_RS02490 (WP_168581621.1, 369 aa)
- GcvH, Glycine cleavage system protein H (lipoate-binding) (COG0509): G9V96_RS01620 (WP_168581469.1, 129 aa)
- Lpd, Dihydrolipoyl dehydrogenase (COG1249; EC 1.8.1.4): G9V96_RS02505 (WP_168581623.1, 459 aa), G9V96_RS04300 (WP_168581928.1, 458 aa), G9V96_RS04690 (WP_168582002.1, 464 aa), G9V96_RS12780 (WP_168583372.1, 475 aa)
